# Biosynthesis of various plant secondary metabolites - Agrococcus phoenicis
KEGG pathway aphn00999
Organism: Agrococcus phoenicis (Prokaryotes > Bacteria > Actinomycetota > Agrococcus)
The steps and any description are KEGG's general ones. This genome's genes are matched to them by orthology.
Only part of this genome's gene assignments is listed here.
Class: Metabolism > Biosynthesis of other secondary metabolites

Reactions
- L-Methionine => S-Adenosyl-L-methionine. Orthophosphate + Diphosphate + S-Adenosyl-L-methionine <=> ATP + L-Methionine + H2O (R00177, EC 2.5.1.6). Catalysed by S-adenosylmethionine synthetase: metK (AA0Z99_04675).
